Homologous recombination - Neisseria lisongii
KEGG pathway nls03440
Organism: Neisseria lisongii (Prokaryotes > Bacteria > Betaproteobacteria > Neisseria)
The steps and any description are KEGG's general ones. This genome's genes are matched to them by orthology.
Class: Genetic Information Processing > Replication and repair

Homologous recombination (HR) is essential for the accurate repair of DNA double-strand breaks (DSBs), potentially lethal lesions. HR takes place in the late S-G2 phase of the cell cycle and involves the generation of a single-stranded region of DNA, followed by strand invasion, formation of a Holliday junction, DNA synthesis using the intact strand as a template, branch migration and resolution. It is investigated that RecA/Rad51 family proteins play a central role. The breast cancer susceptibility protein Brca2 and the RecQ helicase BLM (Bloom syndrome mutated) are tumor suppressors that maintain genome integrity, at least in part, through HR.

Genes
  recJ (PJU73_02790): single-stranded-DNA-specific exonuclease RecJ [K07462; EC 3.1.-.-]
  PJU73_04775: single-stranded DNA-binding protein [K03111]
  recO (PJU73_00765): DNA repair protein RecO [K03584]
  recR (PJU73_05480): recombination mediator RecR [K06187]
  recA (PJU73_04065): recombinase RecA [K03553]
  polA (PJU73_07435): DNA polymerase I [K02335; EC 2.7.7.7]
  ruvA (PJU73_08015): Holliday junction branch migration protein RuvA [K03550]
  ruvB (PJU73_03730): Holliday junction branch migration DNA helicase RuvB [K03551; EC 5.6.2.4]
  ruvC (PJU73_07175): crossover junction endodeoxyribonuclease RuvC [K01159; EC 3.1.21.10]
  recG (PJU73_06595): ATP-dependent DNA helicase RecG [K03655; EC 5.6.2.4]
  recB (PJU73_03910): exodeoxyribonuclease V subunit beta [K03582; EC 3.1.11.5]
  recC (PJU73_00995): exodeoxyribonuclease V subunit gamma [K03583; EC 3.1.11.5]
  recD (PJU73_04430): exodeoxyribonuclease V subunit alpha [K03581; EC 3.1.11.5]
  dnaE (PJU73_00455): DNA polymerase III subunit alpha [K02337; EC 2.7.7.7]
  dnaN (PJU73_00010): DNA polymerase III subunit beta [K02338; EC 2.7.7.7]
  dnaX (PJU73_04660): DNA polymerase III subunit gamma/tau [K02343; EC 2.7.7.7]
  holA (PJU73_05740): DNA polymerase III subunit delta [K02340; EC 2.7.7.7]
  PJU73_02800: DNA polymerase III subunit delta' [K02341; EC 2.7.7.7]
  PJU73_05965: exonuclease domain-containing protein [K02342; EC 2.7.7.7]
  dnaQ (PJU73_03640): DNA polymerase III subunit epsilon [K02342; EC 2.7.7.7]
  PJU73_05055: DNA polymerase III subunit chi [K02339; EC 2.7.7.7]
  PJU73_00475: primosomal protein N' [K04066; EC 5.6.2.4]
  priB (PJU73_04680): primosomal replication protein N [K02686]
